EMBL GEMs Saccharopolyspora erythraea NRRL 2338: Glycolysis
Organism: Saccharopolyspora erythraea NRRL 2338
3 reactions and 2 genes.
The model file names no subsystems; reactions are grouped by the subsystem or pathway that their identifiers have in BiGG, VMH, KEGG or MetaCyc, so a group may be only a fragment of its pathway.

reaction | equation | compartment | EC | gene rule | PMID
Dehydrogluconokinase | ATP + 2 H+ + 2-Dehydro-D-gluconate -> ADP + 6-Phospho-2-dehydro-D-gluconate | cytosol | 2.7.1.13 | SACE_RS23930 [WP_011874517_1] | -
Phosphogluconate 2 dehydrogenase | NADPH + 6-Phospho-2-dehydro-D-gluconate <-> 6-Phospho-D-gluconate + 2 H+ + NADP+ | cytosol | 1.1.1.43 | SACE_RS10025 [WP_009950853_1] | -
GADktpp | FAD [cytosol] + D-Gluconate [periplasm] <-> FADH2 [cytosol] + 2-Dehydro-D-gluconate [periplasm] | several | 1.1.99.3 | - | -

Genes: SACE_RS23930, SACE_RS10025